Organism: Saccharum spontaneum
Source: MapMan bin assignment (PLAZA 5.0)

Kinase (6):
Sspon.02G0032290-4D, Sspon.02G0002670-2C, Sspon.02G0002670-1A, Sspon.02G0032290-1T, Sspon.02G0032290-2B, Sspon.02G0032290-3C

MapMan bin: Secondary metabolism > terpenoids > methylerythritol phosphate (MEP) pathway > 1-deoxy-d-xylulose 5-phosphate import
Identifier: 9.1.2.1
Parent bin: Secondary metabolism > terpenoids > methylerythritol phosphate (MEP) pathway
Child terms with annotated genes: Secondary metabolism > terpenoids > methylerythritol phosphate (MEP) pathway > 1-deoxy-d-xylulose 5-phosphate import > D-xylulose kinase (6)
